Cell wall polysaccharide biosynthesis in Mycolicibacterium duvalii

Class: Cell wall biogenesis. Proteins placed by automatic annotation (unreviewed entries).

Other members. Genes: aftA (MDUV_45960, A0A7I7K6L1)
